A KEGG organism pathway
Organism: Aspergillus luchuensis (Eukaryotes > Fungi > Ascomycetes > Eurotiomycetes)
Projected from a reference pathway through KEGG orthologs, so not all of it need apply to this organism.

## Reaction sequence 1
1. D-Galactose <=> alpha-D-Galactose (R10619, EC 5.1.3.3). Catalysed by aldose 1-epimerase: AKAW2_10778S, AKAW2_31316S, AKAW2_80934S.
2. alpha-D-Galactose => alpha-D-Galactose 1-phosphate. ATP + alpha-D-Galactose <=> ADP + alpha-D-Galactose 1-phosphate (R01092, EC 2.7.1.6). Catalysed by galactokinase: GAL1 (AKAW2_70356A).
3. alpha-D-Galactose 1-phosphate + UDP-glucose <=> UDP-alpha-D-galactose + D-Glucose 1-phosphate. UDP-glucose + alpha-D-Galactose 1-phosphate <=> D-Glucose 1-phosphate + UDP-alpha-D-galactose (R00955, EC 2.7.7.12). Catalysed by UDPglucose--hexose-1-phosphate uridylyltransferase: GAL7 (AKAW2_21317S).
4. UDP-alpha-D-galactose <=> UDP-glucose. UDP-glucose <=> UDP-alpha-D-galactose (R00291, EC 5.1.3.2). Catalysed by UDP-glucose 4-epimerase: AKAW2_10955A, GAL10 (AKAW2_41061A), AKAW2_61352A.

## Further reactions
* UDP-alpha-D-galactose <=> UDP-alpha-D-galactofuranose (R00505, EC 5.4.99.9). Catalysed by UDP-galactopyranose mutase: AKAW2_10730A.
* D-Galactonate => 2-Dehydro-3-deoxy-D-galactonate. D-Galactonate <=> 2-Dehydro-3-deoxy-D-galactonate + H2O (R03033, EC 4.2.1.6). Catalysed by galactonate dehydratase: AKAW2_31163A, AKAW2_51306S.
* D-Tagatose 6-phosphate <=> D-Tagatose 1,6-bisphosphate. D-Tagatose 6-phosphate + ATP <=> D-Tagatose 1,6-bisphosphate + ADP (R03236, EC 2.7.1.11). Catalysed by 6-phosphofructokinase 1: PFK1 (AKAW2_31397A).
* D-Tagatose 6-phosphate <=> D-Tagatose 1,6-bisphosphate. CTP + D-Tagatose 6-phosphate <=> CDP + D-Tagatose 1,6-bisphosphate (R03237, EC 2.7.1.11). Catalysed by 6-phosphofructokinase 1: PFK1.
* D-Tagatose 6-phosphate <=> D-Tagatose 1,6-bisphosphate. UTP + D-Tagatose 6-phosphate <=> UDP + D-Tagatose 1,6-bisphosphate (R03238, EC 2.7.1.11). Catalysed by 6-phosphofructokinase 1: PFK1.
* D-Tagatose 6-phosphate <=> D-Tagatose 1,6-bisphosphate. ITP + D-Tagatose 6-phosphate <=> IDP + D-Tagatose 1,6-bisphosphate (R03239, EC 2.7.1.11). Catalysed by 6-phosphofructokinase 1: PFK1.
* alpha-D-Glucose <=> alpha-D-Glucose 6-phosphate. ATP + alpha-D-Glucose <=> ADP + alpha-D-Glucose 6-phosphate (R01786, EC 2.7.1.1). Catalysed by hexokinase: HXK1 (AKAW2_11207A), AKAW2_20154A, AKAW2_52003A, GLK1 (AKAW2_61198S).
* alpha-D-Galactosyl-(1->3)-1D-myo-inositol <=> D-Galactose + myo-Inositol. alpha-D-Galactosyl-(1->3)-1D-myo-inositol + H2O <=> myo-Inositol + D-Galactose (R01194, EC 3.2.1.22). Catalysed by alpha-galactosidase: AKAW2_10941S, AKAW2_20324S, AKAW2_40025S, AKAW2_40872A, AKAW2_52023A.
* Raffinose => Sucrose. Raffinose + H2O <=> D-Galactose + Sucrose (R01103, EC 3.2.1.22). Catalysed by alpha-galactosidase: AKAW2_10941S, AKAW2_20324S, AKAW2_40025S, AKAW2_40872A, AKAW2_52023A.
* Sucrose => D-Glucose + D-Fructose. Sucrose + H2O <=> D-Fructose + D-Glucose (R00801, EC 3.2.1.20, 3.2.1.26). Catalysed by alpha-glucosidase: AKAW2_10511A, AKAW2_11100A, AKAW2_30314A; beta-fructofuranosidase: AKAW2_52028S, AKAW2_60653A.
* Raffinose => Melibiose. Raffinose + H2O <=> Melibiose + D-Fructose (R02410, EC 3.2.1.26). Catalysed by beta-fructofuranosidase: AKAW2_52028S, AKAW2_60653A.
* Melibiose => D-Galactose + D-Glucose. Melibiose + H2O <=> D-Galactose + D-Glucose (R01101, EC 3.2.1.22). Catalysed by alpha-galactosidase: AKAW2_10941S, AKAW2_20324S, AKAW2_40025S, AKAW2_40872A, AKAW2_52023A.
* Stachyose => D-Galactose + Raffinose. Stachyose + H2O <=> Raffinose + D-Galactose (R03634, EC 3.2.1.22). Catalysed by alpha-galactosidase: AKAW2_10941S, AKAW2_20324S, AKAW2_40025S, AKAW2_40872A, AKAW2_52023A.
* Stachyose => D-Gal alpha 1->6D-Gal alpha 1->6D-Glucose. Stachyose + H2O <=> D-Gal alpha 1->6D-Gal alpha 1->6D-Glucose + D-Fructose (R03635, EC 3.2.1.26). Catalysed by beta-fructofuranosidase: AKAW2_52028S, AKAW2_60653A.
* D-Gal alpha 1->6D-Gal alpha 1->6D-Glucose => Melibiose + D-Galactose. D-Gal alpha 1->6D-Gal alpha 1->6D-Glucose + H2O <=> D-Galactose + Melibiose (R05549, EC 3.2.1.22). Catalysed by alpha-galactosidase: AKAW2_10941S, AKAW2_20324S, AKAW2_40025S, AKAW2_40872A, AKAW2_52023A.
* D-Glucose 1-phosphate <=> UDP-glucose. UTP + D-Glucose 1-phosphate <=> Diphosphate + UDP-glucose (R00289, EC 2.7.7.9). Catalysed by UTP--glucose-1-phosphate uridylyltransferase: UGP1 (AKAW2_81050S).
* D-Glucose 1-phosphate <=> alpha-D-Glucose 6-phosphate (R00959, EC 5.4.2.2). Catalysed by phosphoglucomutase: PGM2 (AKAW2_10634S), PGM3 (AKAW2_11569A).
* 3-beta-D-Galactosyl-sn-glycerol <=> Glycerol + D-Galactose. 3-beta-D-Galactosyl-sn-glycerol + H2O <=> D-Galactose + Glycerol (R01104, EC 3.2.1.22). Catalysed by alpha-galactosidase: AKAW2_10941S, AKAW2_20324S, AKAW2_40025S, AKAW2_40872A, AKAW2_52023A.
* Epimelibiose <=> D-Mannose + D-Galactose. Epimelibiose + H2O <=> D-Mannose + D-Galactose (R01329, EC 3.2.1.22). Catalysed by alpha-galactosidase: AKAW2_10941S, AKAW2_20324S, AKAW2_40025S, AKAW2_40872A, AKAW2_52023A.
* Melibiitol <=> D-Sorbitol + D-Galactose. Melibiitol + H2O <=> D-Sorbitol + D-Galactose (R02926, EC 3.2.1.22). Catalysed by alpha-galactosidase: AKAW2_10941S, AKAW2_20324S, AKAW2_40025S, AKAW2_40872A, AKAW2_52023A.

## Compounds on the reference map, across all species
UDP-glucose; D-Glucose; UDP-alpha-D-galactose; D-Fructose 6-phosphate; Sucrose; D-Fructose; D-Glucose 1-phosphate; Glycerone phosphate; Glycerol; D-Glyceraldehyde 3-phosphate; D-Galactose; myo-Inositol; D-Mannose; Lactose; alpha-D-Glucose; alpha-D-Galactose 1-phosphate; Raffinose; D-Glyceraldehyde; alpha-D-Glucose 6-phosphate; D-Sorbitol; D-Tagatose; D-Galactonate; alpha-D-Galactose; D-Tagatose 6-phosphate; D-Galactose 6-phosphate; N-Acetyl-D-galactosamine; 2-Dehydro-3-deoxy-D-galactonate; alpha-D-Galactosyl-(1->3)-1D-myo-inositol; 2-Dehydro-3-deoxy-6-phospho-D-galactonate; Stachyose; Galactitol; D-Galactosamine; D-Galactono-1,5-lactone; D-Galactono-1,4-lactone; UDP-alpha-D-galactofuranose; D-Tagatose 1,6-bisphosphate; Lactose 6'-phosphate; Melibiitol; Epimelibiose; 3-beta-D-Galactosyl-sn-glycerol; Melibiose; D-Gal alpha 1->6D-Gal alpha 1->6D-Glucose; Galactan; Galactitol 1-phosphate; N-Acetyl-D-galactosamine 6-phosphate; D-Galactosamine 6-phosphate

Name of this pathway: Galactose metabolism - Aspergillus luchuensis
KEGG pathway aluc00052
Class: Metabolism > Carbohydrate metabolism

## Modules complete in this genome
* Galactose degradation, Leloir pathway, galactose => alpha-D-glucose-1P (M00632)
* UDP-Gal biosynthesis, Gal => UDP-Gal (M00554)
* UDP-Galf biosynthesis, UDP-Glc => UDP-Galf (M01004)

## Related pathways
* Glycolysis / Gluconeogenesis; Pentose phosphate pathway; Pentose and glucuronate interconversions; Fructose and mannose metabolism; Amino sugar and nucleotide sugar metabolism
